CDP-diacylglycerol biosynthesis in Cardinalis cardinalis

Class: Phospholipid metabolism. Proteins placed by automatic annotation (unreviewed entries).

Sub-pathway: CDP-diacylglycerol from sn-glycerol 3-phosphate
Step 3 of 3: phosphatidate cytidylyltransferase (EC 2.7.7.41). Genes: Cds2 (CARCAR_R06943, A0A7K5MER3)
  a 1,2-diacyl-sn-glycero-3-phosphate + CTP + H(+) = a CDP-1,2-diacyl-sn-glycerol + diphosphate [RHEA:16229]
  1,2-di-(5Z,8Z,11Z,14Z)-eicosatetraenoyl-sn-glycero-3-phosphate + CTP + H(+) = 1,2-di-(5Z,8Z,11Z,14Z-eicosatetraenoyl)-sn-glycero-3-cytidine-5'-diphosphate + diphosphate [RHEA:45656]
  1-octadecanoyl-2-(4Z,7Z,10Z,13Z,16Z,19Z-docosahexaenoyl)-sn-glycero-3-phosphate + CTP + H(+) = 1-octadecanoyl-2-(4Z,7Z,10Z,13Z,16Z,19Z-docosahexaenoyl)-sn-glycero-3-cytidine-5'-diphosphate + diphosphate [RHEA:45668]
  1-octadecanoyl-2-(9Z,12Z-octadecadienoyl)-sn-glycero-3-phosphate + CTP + H(+) = 1-octadecanoyl-2-(9Z,12Z-octadecadienoyl)-sn-glycero-3-cytidine-5'-diphosphate + diphosphate [RHEA:45660]
  1-octadecanoyl-2-(5Z,8Z,11Z,14Z-eicosatetraenoyl)-sn-glycero-3-phosphate + CTP + H(+) = 1-octadecanoyl-2-(5Z,8Z,11Z,14Z-eicosatetraenoyl)-sn-glycero-3-cytidine-5'-diphosphate + diphosphate [RHEA:45648]
  1-octadecanoyl-2-(9Z-octadecenoyl)-sn-glycero-3-phosphate + CTP + H(+) = 1-octadecanoyl-2-(9Z-octadecenoyl)-sn-glycero-3-cytidine-5'-diphosphate + diphosphate [RHEA:45664]
  1,2-di-(9Z,12Z-octadecadienoyl)-sn-glycero-3-phosphate + CTP + H(+) = 1,2-di-(9Z,12Z-octadecadienoyl)-sn-glycero-3-cytidine-5'-diphosphate + diphosphate [RHEA:45672]
  1,2-di-(9Z-octadecenoyl)-sn-glycero-3-phosphate + CTP + H(+) = 1,2-di-(9Z-octadecenoyl)-sn-glycero-3-cytidine-5'-diphosphate + diphosphate [RHEA:45676]
  1-hexadecanoyl-2-(5Z,8Z,11Z,14Z-eicosatetraenoyl)-sn-glycero-3-phosphate + CTP + H(+) = 1-hexadecanoyl-2-(5Z,8Z,11Z,14Z-eicosatetraenoyl)-sn-glycero-3-cytidine-5'-diphosphate + diphosphate [RHEA:45652]
Step 3 of 3: phosphatidate cytidylyltransferase (EC 2.7.7.41). Genes: Cds1 (CARCAR_R00967, A0A7K5M3L9)
  a 1,2-diacyl-sn-glycero-3-phosphate + CTP + H(+) = a CDP-1,2-diacyl-sn-glycerol + diphosphate [RHEA:16229]
  1-octadecanoyl-2-(4Z,7Z,10Z,13Z,16Z,19Z-docosahexaenoyl)-sn-glycero-3-phosphate + CTP + H(+) = 1-octadecanoyl-2-(4Z,7Z,10Z,13Z,16Z,19Z-docosahexaenoyl)-sn-glycero-3-cytidine-5'-diphosphate + diphosphate [RHEA:45668]
  1-hexadecanoyl-2-(5Z,8Z,11Z,14Z-eicosatetraenoyl)-sn-glycero-3-phosphate + CTP + H(+) = 1-hexadecanoyl-2-(5Z,8Z,11Z,14Z-eicosatetraenoyl)-sn-glycero-3-cytidine-5'-diphosphate + diphosphate [RHEA:45652]
  1,2-di-(9Z,12Z-octadecadienoyl)-sn-glycero-3-phosphate + CTP + H(+) = 1,2-di-(9Z,12Z-octadecadienoyl)-sn-glycero-3-cytidine-5'-diphosphate + diphosphate [RHEA:45672]
  1-octadecanoyl-2-(9Z-octadecenoyl)-sn-glycero-3-phosphate + CTP + H(+) = 1-octadecanoyl-2-(9Z-octadecenoyl)-sn-glycero-3-cytidine-5'-diphosphate + diphosphate [RHEA:45664]
  1,2-di-(9Z-octadecenoyl)-sn-glycero-3-phosphate + CTP + H(+) = 1,2-di-(9Z-octadecenoyl)-sn-glycero-3-cytidine-5'-diphosphate + diphosphate [RHEA:45676]
  1-octadecanoyl-2-(5Z,8Z,11Z,14Z-eicosatetraenoyl)-sn-glycero-3-phosphate + CTP + H(+) = 1-octadecanoyl-2-(5Z,8Z,11Z,14Z-eicosatetraenoyl)-sn-glycero-3-cytidine-5'-diphosphate + diphosphate [RHEA:45648]
  1,2-di-(5Z,8Z,11Z,14Z)-eicosatetraenoyl-sn-glycero-3-phosphate + CTP + H(+) = 1,2-di-(5Z,8Z,11Z,14Z-eicosatetraenoyl)-sn-glycero-3-cytidine-5'-diphosphate + diphosphate [RHEA:45656]
  1-octadecanoyl-2-(9Z,12Z-octadecadienoyl)-sn-glycero-3-phosphate + CTP + H(+) = 1-octadecanoyl-2-(9Z,12Z-octadecadienoyl)-sn-glycero-3-cytidine-5'-diphosphate + diphosphate [RHEA:45660]

Not placed at a step:
Other members. Genes: Tamm41 (CARCAR_R10162, A0A7K5M192)
